MapMan bin: Protein translocation > chloroplast > outer envelope insertion system
Species: Oropetium thomaeum
Database: MapMan bin assignment (PLAZA 5.0)
Identifier: 23.1.1
Parent bin: Protein translocation > chloroplast
Child terms with annotated genes: Protein translocation > chloroplast > outer envelope insertion system > chaperone (AKR2) (3)

Protein translocation > chloroplast > outer envelope insertion system > chaperone (AKR2) (3):
Ot_Chr4_g23548 Ot_Chr9_gn39438 Ot_Chr2_g24208
